# Xylene degradation - Vibrio furnissii
KEGG pathway vfu00622
Organism: Vibrio furnissii (Prokaryotes > Bacteria > other Gammaproteobacteria > Vibrio)
Projected from a reference pathway through KEGG orthologs, so not all of it need apply to this organism.
Class: Metabolism > Xenobiotics biodegradation and metabolism

## Reactions
* 2-Hydroxy-2,4-pentadienoate => 4-Hydroxy-2-oxopentanoate. 2-Hydroxy-2,4-pentadienoate + H2O <=> 4-Hydroxy-2-oxopentanoate (R02601, EC 4.2.1.80). Catalysed by 2-keto-4-pentenoate hydratase: vfu_A01973.
* 4-Hydroxy-2-oxopentanoate => Pyruvate + Acetaldehyde. Acetaldehyde + Pyruvate <=> 4-Hydroxy-2-oxopentanoate (R00750, EC 4.1.3.39). Catalysed by 4-hydroxy 2-oxovalerate aldolase: vfu_A01971.
* Acetaldehyde <=> Acetyl-CoA. Acetaldehyde + CoA + NAD+ <=> Acetyl-CoA + NADH + H+ (R00228, EC 1.2.1.10). Catalysed by acetaldehyde dehydrogenase: vfu_A01972.
